# Photosynthesis > photophosphorylation > photosystem I > PS-I complex > component PsaL

Organism: Cyanidioschyzon merolae
Source: MapMan bin assignment (Mercator4 X4, Ensembl Plants 39)

Genes assigned to this bin (1):
- psaL (photosystem I reaction center subunit XI)

Identifier: 1.1.4.2.12
Parent bin: Photosynthesis > photophosphorylation > photosystem I > PS-I complex
